Tetrahydrofolate biosynthesis in Methylomonas methanica MC09

Class: Cofactor biosynthesis. Proteins placed by automatic annotation (unreviewed entries).

Sub-pathway: 2-amino-4-hydroxy-6-hydroxymethyl-7,8-dihydropteridine diphosphate from 7,8-dihydroneopterin triphosphate
Step 3 of 4: dihydroneopterin aldolase (EC 4.1.2.25); 7,8-dihydroneopterin epimerase (EC 5.1.99.8). Genes: Metme_0751 (G0A529)
  7,8-dihydroneopterin = 6-hydroxymethyl-7,8-dihydropterin + glycolaldehyde [RHEA:10540]
  7,8-dihydroneopterin = 7,8-dihydromonapterin [RHEA:45328]

Sub-pathway: 7,8-dihydrofolate from 2-amino-4-hydroxy-6-hydroxymethyl-7,8-dihydropteridine diphosphate and 4-aminobenzoate
Step 1 of 2: dihydropteroate synthase (EC 2.5.1.15). Genes: Metme_2622 (F9ZYA3)
  (7,8-dihydropterin-6-yl)methyl diphosphate + 4-aminobenzoate = 7,8-dihydropteroate + diphosphate [RHEA:19949]
Step 2 of 2: tetrahydrofolate synthase (EC 6.3.2.17); dihydrofolate synthase (EC 6.3.2.12). Genes: Metme_0608 (G0A405)
  (6S)-5,6,7,8-tetrahydrofolyl-(gamma-L-Glu)(n) + L-glutamate + ATP = (6S)-5,6,7,8-tetrahydrofolyl-(gamma-L-Glu)(n+1) + ADP + phosphate + H(+) [RHEA:10580]
  7,8-dihydropteroate + L-glutamate + ATP = 7,8-dihydrofolate + ADP + phosphate + H(+) [RHEA:23584]
  10-formyltetrahydrofolyl-(gamma-L-Glu)(n) + L-glutamate + ATP = 10-formyltetrahydrofolyl-(gamma-L-Glu)(n+1) + ADP + phosphate + H(+) [RHEA:51904]
  (6R)-5,10-methylenetetrahydrofolyl-(gamma-L-Glu)(n) + L-glutamate + ATP = (6R)-5,10-methylenetetrahydrofolyl-(gamma-L-Glu)(n+1) + ADP + phosphate + H(+) [RHEA:51912]

Sub-pathway: 5,6,7,8-tetrahydrofolate from 7,8-dihydrofolate
Step 1 of 1: dihydrofolate reductase (EC 1.5.1.3). Genes: Metme_4551 (G0A5N3)
  (6S)-5,6,7,8-tetrahydrofolate + NADP(+) = 7,8-dihydrofolate + NADPH + H(+) [RHEA:15009]

Not placed at a step:
Other members. Genes: Metme_0357 (G0A0M8), Metme_0750 (G0A528)
